FMN biosynthesis in Flavobacterium swingsii

Class: Cofactor biosynthesis. Proteins placed by automatic annotation (unreviewed entries).

Sub-pathway: FMN from riboflavin (ATP route)
Step 1 of 1: riboflavin kinase (EC 2.7.1.26); FAD synthase (EC 2.7.7.2). Genes: SAMN05660845_1356 (A0A1I0XM96)
  riboflavin + ATP = FMN + ADP + H(+) [RHEA:14357]
  FMN + ATP + H(+) = FAD + diphosphate [RHEA:17237]
